One subsystem of EMBL GEMs Pelagibacterium halotolerans B2, a genome-scale metabolic model of Pelagibacterium halotolerans B2: 3 reactions and 5 genes.
The model file names no subsystems; reactions are grouped by the subsystem or pathway that their identifiers have in BiGG, VMH, KEGG or MetaCyc, so a group may be only a fragment of its pathway.

1. Pyruvate carboxylase, EC 6.4.1.1
   ATP + Bicarbonate + Pyruvate -> ADP + H+ + Oxaloacetate + Phosphate  (cytosol)
   Genes: WP_014132195.1

2. Pyruvate dehydrogenase (dihydrolipoamide dehydrogenase) reversible, EC 1.8.1.4
   NAD+ + Dihydrolipoamide -> H+ + NADH + Lipoamide  (cytosol)
   Genes: WP_014130150.1 or WP_014130558.1 or WP_014132321.1

3. Oxoglutarate dehydrogenase (lipoamide), EC 1.2.4.2
   2-Oxoglutarate + H+ + Lipoamide <-> CO2 + S Succinyldihydrolipoamide  (cytosol)
   Genes: WP_014132324.1

Genes: WP_014132324.1, WP_014132195.1, WP_014130150.1, WP_014130558.1, WP_014132321.1

Subsystem: TCA cycle